# Phytohormone action > signalling peptides > NCRP (non-cysteine-rich-peptide) category > CEP-peptide activity > CEP-peptide receptor (CEPR)

Organism: Punica granatum
Source: MapMan bin assignment (PLAZA 5.0)

Genes assigned to this bin (2):
- PGR042G0412
- PGR031G2532

Identifier: 11.10.1.3.2
Parent bin: Phytohormone action > signalling peptides > NCRP (non-cysteine-rich-peptide) category > CEP-peptide activity
